A KEGG organism pathway
Organism: Moritella marina (Prokaryotes > Bacteria > other Gammaproteobacteria > Moritella)
Genes are placed on KEGG's reference pathway by orthology. The organism may not use every step.

## Reaction sequence 1
1. Pyruvate + Thiamin diphosphate => 2-(alpha-Hydroxyethyl)thiamine diphosphate. Pyruvate + Thiamin diphosphate <=> 2-(alpha-Hydroxyethyl)thiamine diphosphate + CO2 (R00014, EC 1.2.4.1). Catalysed by pyruvate dehydrogenase E1 component: aceE (FR932_19325).
2. 2-(alpha-Hydroxyethyl)thiamine diphosphate + Enzyme N6-(lipoyl)lysine <=> [Dihydrolipoyllysine-residue acetyltransferase] S-acetyldihydrolipoyllysine + Thiamin diphosphate (R03270, EC 1.2.4.1). Catalysed by pyruvate dehydrogenase E1 component: aceE.
3. [Dihydrolipoyllysine-residue acetyltransferase] S-acetyldihydrolipoyllysine <=> Acetyl-CoA + Enzyme N6-(dihydrolipoyl)lysine. Acetyl-CoA + Enzyme N6-(dihydrolipoyl)lysine <=> CoA + [Dihydrolipoyllysine-residue acetyltransferase] S-acetyldihydrolipoyllysine (R02569, EC 2.3.1.12). Catalysed by pyruvate dehydrogenase E2 component (dihydrolipoyllysine-residue acetyltransferase): aceF (FR932_19330).
Alternative to steps 1-3: Pyruvate => Acetyl-CoA. Pyruvate + CoA + NAD+ <=> Acetyl-CoA + CO2 + NADH + H+ (R00209, EC 1.2.1.104). Catalysed by pyruvate dehydrogenase E1 component: aceE; dihydrolipoyl dehydrogenase: FR932_05400, FR932_11740, lpdA (FR932_19335); pyruvate dehydrogenase E2 component (dihydrolipoyllysine-residue acetyltransferase): aceF.
4. Enzyme N6-(dihydrolipoyl)lysine <=> Enzyme N6-(lipoyl)lysine. Enzyme N6-(dihydrolipoyl)lysine + NAD+ <=> Enzyme N6-(lipoyl)lysine + NADH + H+ (R07618, EC 1.8.1.4). Catalysed by dihydrolipoyl dehydrogenase: FR932_05400, FR932_11740, lpdA.

## Reaction sequence 2
1. Acetyl-CoA <=> Acetyl phosphate. Acetyl-CoA + Orthophosphate <=> CoA + Acetyl phosphate (R00230, EC 2.3.1.8). Catalysed by phosphate acetyltransferase: FR932_11660.
2. Acetyl phosphate <=> Acetate. ATP + Acetate <=> ADP + Acetyl phosphate (R00315, EC 2.7.2.1). Catalysed by acetate kinase: FR932_11655, FR932_10435.

## Reaction sequence 3
1. Phosphoenolpyruvate + CO2 => Oxaloacetate. Orthophosphate + Oxaloacetate <=> H2O + Phosphoenolpyruvate + CO2 (R00345, EC 4.1.1.31). Catalysed by phosphoenolpyruvate carboxylase: FR932_18515.
2. Oxaloacetate <=> (S)-Malate. (S)-Malate + NAD+ <=> Oxaloacetate + NADH + H+ (R00342, EC 1.1.1.37). Catalysed by malate dehydrogenase: mdh (FR932_19810).

## Further reactions
(S)-Malate <=> Pyruvate + CO2. (S)-Malate + NADP+ <=> Pyruvate + CO2 + NADPH + H+ (R00216, EC 1.1.1.40). Catalysed by malate dehydrogenase (oxaloacetate-decarboxylating)(NADP+): FR932_18490.
Pyruvate <=> Phosphoenolpyruvate. ATP + Pyruvate + H2O <=> AMP + Phosphoenolpyruvate + Orthophosphate (R00199, EC 2.7.9.2). Catalysed by pyruvate, water dikinase: ppsA (FR932_01650).
Phosphoenolpyruvate => Pyruvate. ATP + Pyruvate <=> ADP + Phosphoenolpyruvate (R00200, EC 2.7.1.40). Catalysed by pyruvate kinase: pyk (FR932_01260), pykF (FR932_07390).
Acetyl phosphate => Acetate. Acetyl phosphate + H2O <=> Acetate + Orthophosphate (R00317, EC 3.6.1.7). Catalysed by acylphosphatase: FR932_04250.
Acetyl-CoA + Formate <=> Pyruvate. Acetyl-CoA + Formate <=> CoA + Pyruvate (R00212, EC 2.3.1.54). Catalysed by formate C-acetyltransferase: pflB (FR932_11635).
Acetate <=> Acetyl adenylate. ATP + Acetate <=> Diphosphate + Acetyl adenylate (R00316, EC 6.2.1.1). Catalysed by acetyl-CoA synthetase: acs (FR932_15900).
Acetyl adenylate <=> Acetyl-CoA. Acetyl adenylate + CoA <=> AMP + Acetyl-CoA (R00236, EC 6.2.1.1). Catalysed by acetyl-CoA synthetase: acs.
Acetyl-CoA => Acetoacetyl-CoA. 2 Acetyl-CoA <=> CoA + Acetoacetyl-CoA (R00238, EC 2.3.1.9). Catalysed by acetyl-CoA C-acetyltransferase: FR932_07405, FR932_06050, FR932_18200.
Acetyl-CoA => (S)-Malate. (S)-Malate + CoA <=> Acetyl-CoA + H2O + Glyoxylate (R00472, EC 2.3.3.9). Catalysed by malate synthase: FR932_00575.
(S)-Malate <=> Pyruvate. (S)-Malate + NAD+ <=> Pyruvate + CO2 + NADH + H+ (R00214, EC 1.1.1.38). Catalysed by malate dehydrogenase (oxaloacetate-decarboxylating): FR932_13740.
Acetyl-CoA => Malonyl-CoA. ATP + Acetyl-CoA + HCO3- <=> ADP + Orthophosphate + Malonyl-CoA (R00742, EC 6.4.1.2). Catalysed by acetyl-CoA carboxylase, biotin carboxylase subunit: accC (FR932_15915); acetyl-CoA carboxylase carboxyl transferase subunit alpha: accA (FR932_20855); acetyl-CoA carboxylase carboxyl transferase subunit beta: FR932_03350; acetyl-CoA carboxylase biotin carboxyl carrier protein: FR932_15910.
Acetyl-CoA => alpha-Isopropylmalate. alpha-Isopropylmalate + CoA <=> Acetyl-CoA + 3-Methyl-2-oxobutanoic acid + H2O (R01213, EC 2.3.3.13). Catalysed by 2-isopropylmalate synthase: leuA (FR932_17650), leuA (FR932_14810).
(R)-Lactate => Pyruvate. (R)-Lactate + Acceptor <=> Pyruvate + Reduced acceptor (R00297, EC 1.1.99.6). Catalysed by D-lactate dehydrogenase: FR932_12300.
(R)-Lactate <=> Pyruvate. (R)-Lactate + NAD+ <=> Pyruvate + NADH + H+ (R00704, EC 1.1.1.28). Catalysed by D-lactate dehydrogenase: FR932_05885.
Oxaloacetate <=> Phosphoenolpyruvate. ATP + Oxaloacetate <=> ADP + Phosphoenolpyruvate + CO2 (R00341, EC 4.1.1.49). Catalysed by phosphoenolpyruvate carboxykinase (ATP): pckA (FR932_16295).
Phosphoenolpyruvate => Pyruvate. Nucleoside triphosphate + Pyruvate <=> NDP + Phosphoenolpyruvate (R02320, EC 2.7.1.40). Catalysed by pyruvate kinase: pyk, pykF.
(S)-Malate <=> Fumarate. (S)-Malate <=> Fumarate + H2O (R01082, EC 4.2.1.2). Catalysed by fumarate hydratase, class I: FR932_01245; fumarate hydratase, class II: FR932_05910.
Fumarate => Succinate. Quinone + Succinate <=> Hydroquinone + Fumarate (R02164, EC 1.3.5.1). Catalysed by succinate dehydrogenase flavoprotein subunit: frdA (FR932_11365); succinate dehydrogenase iron-sulfur subunit: FR932_11360; succinate dehydrogenase subunit C: FR932_11355; succinate dehydrogenase subunit D: frdD (FR932_11350).
Acetaldehyde <=> Acetyl-CoA. Acetaldehyde + CoA + NAD+ <=> Acetyl-CoA + NADH + H+ (R00228, EC 1.2.1.10). Catalysed by acetaldehyde dehydrogenase / alcohol dehydrogenase: adhE (FR932_02865).
Acetaldehyde <=> Acetate. Acetaldehyde + NADP+ + H2O <=> Acetate + NADPH + H+ (R00711, EC 1.2.1.-). Catalysed by aldehyde dehydrogenase: FR932_09365.
Ethanol <=> Acetaldehyde. Ethanol + NAD+ <=> Acetaldehyde + NADH + H+ (R00754, EC 1.1.1.1). Catalysed by S-(hydroxymethyl)glutathione dehydrogenase / alcohol dehydrogenase: FR932_17170, FR932_16850; acetaldehyde dehydrogenase / alcohol dehydrogenase: adhE; alcohol dehydrogenase: yiaY (FR932_14035).
(R)-S-Lactoylglutathione => (R)-Lactate. (R)-S-Lactoylglutathione + H2O <=> Glutathione + (R)-Lactate (R01736, EC 3.1.2.6). Catalysed by hydroxyacylglutathione hydrolase: gloB (FR932_14320), FR932_20530.
(R)-S-Lactoylglutathione <=> Methylglyoxal. (R)-S-Lactoylglutathione <=> Glutathione + Methylglyoxal (R02530, EC 4.4.1.5). Catalysed by lactoylglutathione lyase: FR932_10070, FR932_11920.

## Compounds on the reference map, across all species
Pyruvate; Acetyl-CoA; Acetate; Oxaloacetate; Succinate; Formate; Thiamin diphosphate; Phosphoenolpyruvate; Malonyl-CoA; Acetaldehyde; Fumarate; (S)-Malate; (S)-Lactate; Acetyl phosphate; (R)-Lactate; Acetoacetyl-CoA; (S)-Lactaldehyde; Ethanol; Methylglyoxal; (R)-Lactaldehyde; (R)-2-Hydroxybutane-1,2,4-tricarboxylate; (R)-2-Ethylmalate; alpha-Isopropylmalate; Acetylenedicarboxylate; (R)-S-Lactoylglutathione; 2-Hydroxyethylenedicarboxylate; 2-(alpha-Hydroxyethyl)thiamine diphosphate; Acetyl adenylate; 2-Propylmalate; Enzyme N6-(lipoyl)lysine; Enzyme N6-(dihydrolipoyl)lysine; [Dihydrolipoyllysine-residue acetyltransferase] S-acetyldihydrolipoyllysine

This pathway is Pyruvate metabolism - Moritella marina.
KEGG pathway mmaa00620
Class: Metabolism > Carbohydrate metabolism

## Modules complete in this genome
Phosphate acetyltransferase-acetate kinase pathway, acetyl-CoA => acetate (M00579)
CAM (Crassulacean acid metabolism), dark (M00168)
Pyruvate oxidation, pyruvate => acetyl-CoA (M00307)

## Related pathways
Glycolysis / Gluconeogenesis; Citrate cycle (TCA cycle); Fatty acid biosynthesis; Alanine, aspartate and glutamate metabolism; Glycine, serine and threonine metabolism; Valine, leucine and isoleucine biosynthesis; Lysine biosynthesis; Glyoxylate and dicarboxylate metabolism; Propanoate metabolism; Butanoate metabolism; Nicotinate and nicotinamide metabolism
